TRNA-queuosine biosynthesis in Sinomonas humi

Class: tRNA modification. Proteins placed by automatic annotation (unreviewed entries).

Member: tRNA-guanosine(34) preQ1 transglycosylase (EC 2.4.2.29). Genes: tgt (LK10_08655, A0A0B2ANN4)
  7-aminomethyl-7-carbaguanine + guanosine(34) in tRNA = 7-aminomethyl-7-carbaguanosine(34) in tRNA + guanine [RHEA:24104]
